Organism: Ostreococcus lucimarinus
Source: MapMan bin assignment (Mercator4 X4, Ensembl Plants 39)

Genes assigned to this bin (1):
- OSTLU_9941 (predicted protein)

MapMan bin: Protein biosynthesis > organelle translation machineries > plastidial ribosome > large subunit proteome > psRPL28 component
Identifier: 17.6.2.1.24
Parent bin: Protein biosynthesis > organelle translation machineries > plastidial ribosome > large subunit proteome
